MapMan bin: Coenzyme metabolism > iron-sulfur cluster assembly machinery > cytosolic CIA system > transfer phase > carrier protein (CIA2/AE7)
Species: Aquilegia oxysepala
Database: MapMan bin assignment (PLAZA 5.0)
Identifier: 7.11.3.2.2
Parent bin: Coenzyme metabolism > iron-sulfur cluster assembly machinery > cytosolic CIA system > transfer phase

Genes assigned to this bin (2):
- Aqoxy6G01106
- Aqoxy2G02906
